Organism: Streptomonospora nanhaiensis. Proteins placed by automatic annotation (unreviewed entries).

Sub-pathway: D-glyceraldehyde 3-phosphate and glycerone phosphate from D-glucose
Step 2 of 4: glucose-6-phosphate isomerase (EC 5.3.1.9). Genes: pgi (HNR12_003717, A0A853BR13)
  alpha-D-glucose 6-phosphate = beta-D-fructose 6-phosphate [RHEA:11816]
Step 3 of 4: diphosphate--fructose-6-phosphate 1-phosphotransferase (EC 2.7.1.90). Genes: pfp (HNR12_001201, A0A853BJP6)
  beta-D-fructose 6-phosphate + diphosphate = beta-D-fructose 1,6-bisphosphate + phosphate + H(+) [RHEA:13613]
Step 4 of 4: fructose-bisphosphate aldolase (EC 4.1.2.13). Genes: HNR12_003526 (A0A853BNP5)
  beta-D-fructose 1,6-bisphosphate = D-glyceraldehyde 3-phosphate + dihydroxyacetone phosphate [RHEA:14729]

Sub-pathway: D-glyceraldehyde 3-phosphate from glycerone phosphate
Step 1 of 1: triose-phosphate isomerase (EC 5.3.1.1). Genes: tpiA (HNR12_005169, A0A853BXK2)
  D-glyceraldehyde 3-phosphate = dihydroxyacetone phosphate [RHEA:18585]

Sub-pathway: pyruvate from D-glyceraldehyde 3-phosphate
Step 2 of 5: phosphoglycerate kinase (EC 2.7.2.3). Genes: pgk (HNR12_005168, A0A853BWN8)
  (2R)-3-phosphoglycerate + ATP = (2R)-3-phospho-glyceroyl phosphate + ADP [RHEA:14801]
Step 3 of 5: phosphoglycerate mutase (2,3-diphosphoglycerate-dependent) (EC 5.4.2.11); phosphoglycerate mutase (2,3-diphosphoglycerate-independent) (EC 5.4.2.12). Genes: gpmA (HNR12_003762, A0A853BRY1)
  (2R)-2-phosphoglycerate = (2R)-3-phosphoglycerate [RHEA:15901]
Step 4 of 5: phosphopyruvate hydratase (EC 4.2.1.11). Genes: eno (HNR12_002408, A0A853BNN9)
  (2R)-2-phosphoglycerate = phosphoenolpyruvate + H2O [RHEA:10164]
Step 5 of 5: pyruvate kinase (EC 2.7.1.40). Genes: HNR12_001052 (A0A853BJ68)
  pyruvate + ATP = phosphoenolpyruvate + ADP + H(+) [RHEA:18157]

Pathway: glycolysis (carbohydrate degradation) in Streptomonospora nanhaiensis.
